A KEGG organism pathway
Organism: Deinococcus radiopugnans (Prokaryotes > Bacteria > Deinococcota > Deinococcus)
Genes are placed on KEGG's reference pathway by orthology. The organism may not use every step.

[Reaction sequence 1 (genes listed for only part of it)]
1) Tetrahydrofolate <=> 5,10-Methylenetetrahydrofolate. 5,10-Methylenetetrahydrofolate + Glycine + H2O <=> Tetrahydrofolate + L-Serine (R00945, EC 2.1.2.1). Catalysed by glycine hydroxymethyltransferase: glyA (QR90_09595).
2) 5,10-Methylenetetrahydrofolate <=> 5,10-Methenyltetrahydrofolate. 5,10-Methylenetetrahydrofolate + NADP+ <=> 5,10-Methenyltetrahydrofolate + NADPH (R01220, EC 1.5.1.5). Catalysed by methylenetetrahydrofolate dehydrogenase (NADP+) / methenyltetrahydrofolate cyclohydrolase: QR90_04575, QR90_11960.
3) 5,10-Methenyltetrahydrofolate <=> 10-Formyltetrahydrofolate. 5,10-Methenyltetrahydrofolate + H2O <=> 10-Formyltetrahydrofolate + H+ (R01655, EC 3.5.4.9). Catalysed by methylenetetrahydrofolate dehydrogenase (NADP+) / methenyltetrahydrofolate cyclohydrolase: QR90_04575, QR90_11960.
4) 10-Formyltetrahydrofolate <=> Tetrahydrofolate. Reaction R00943. No gene is listed for this step.

[Further reactions]
5-Methyltetrahydrofolate <=> Tetrahydrofolate. 5-Methyltetrahydrofolate + L-Homocysteine <=> Tetrahydrofolate + L-Methionine (R00946, EC 2.1.1.13). Catalysed by 5-methyltetrahydrofolate--homocysteine methyltransferase: metH (QR90_06320).
Tetrahydrofolate <=> 5,10-Methylenetetrahydrofolate. [Protein]-S8-aminomethyldihydrolipoyllysine + Tetrahydrofolate <=> Dihydrolipoylprotein + 5,10-Methylenetetrahydrofolate + Ammonia (R04125, EC 2.1.2.10). Catalysed by glycine cleavage system T protein (aminomethyltransferase): QR90_14930.
5,10-Methylenetetrahydrofolate <=> Dihydrofolate. dUMP + 5,10-Methylenetetrahydrofolate <=> Dihydrofolate + dTMP (R02101, EC 2.1.1.45). Catalysed by thymidylate synthase: QR90_15530.
Dihydrofolate <=> Tetrahydrofolate. Tetrahydrofolate + NAD+ <=> Dihydrofolate + NADH + H+ (R00936, EC 1.5.1.3). Catalysed by dihydrofolate reductase: QR90_15525.
Dihydrofolate <=> Tetrahydrofolate. Tetrahydrofolate + NADP+ <=> Dihydrofolate + NADPH + H+ (R00939, EC 1.5.1.3). Catalysed by dihydrofolate reductase: QR90_15525.
5,10-Methenyltetrahydrofolate => Folinic acid. Folinic acid <=> 5,10-Methenyltetrahydrofolate + H2O (R02300, EC 2.1.2.10). Catalysed by glycine cleavage system T protein (aminomethyltransferase): QR90_14930.
Folinic acid => 5,10-Methenyltetrahydrofolate. ATP + Folinic acid + H+ <=> ADP + Orthophosphate + 5,10-Methenyltetrahydrofolate (R02301, EC 6.3.3.2). Catalysed by 5-formyltetrahydrofolate cyclo-ligase: QR90_01230, QR90_12580.
5,10-Methenyltetrahydrofolate => Tetrahydrofolate. 5'-Phosphoribosylglycinamide + 5,10-Methenyltetrahydrofolate + H2O <=> 5'-Phosphoribosyl-N-formylglycinamide + Tetrahydrofolate (R04326, EC 2.1.2.2). Catalysed by phosphoribosylglycinamide formyltransferase 1: QR90_14095.
10-Formyltetrahydrofolate => Tetrahydrofolate. 10-Formyltetrahydrofolate + H2O <=> Formate + Tetrahydrofolate (R00944, EC 3.5.1.10). Catalysed by formyltetrahydrofolate deformylase: QR90_10065.
10-Formyltetrahydrofolate => Tetrahydrofolate. L-Methionyl-tRNA + 10-Formyltetrahydrofolate <=> Tetrahydrofolate + N-Formylmethionyl-tRNA (R03940, EC 2.1.2.9). Catalysed by methionyl-tRNA formyltransferase: QR90_09510.
10-Formyltetrahydrofolate <=> Tetrahydrofolate. 10-Formyltetrahydrofolate + 5'-Phosphoribosylglycinamide <=> Tetrahydrofolate + 5'-Phosphoribosyl-N-formylglycinamide (R04325, EC 2.1.2.2). Catalysed by phosphoribosylglycinamide formyltransferase 1: QR90_14095.
10-Formyltetrahydrofolate <=> Tetrahydrofolate. 10-Formyltetrahydrofolate + 1-(5'-Phosphoribosyl)-5-amino-4-imidazolecarboxamide <=> Tetrahydrofolate + 1-(5'-Phosphoribosyl)-5-formamido-4-imidazolecarboxamide (R04560, EC 2.1.2.3). Catalysed by phosphoribosylaminoimidazolecarboxamide formyltransferase / IMP cyclohydrolase: purH (QR90_11955).
Folate => Tetrahydrofolate. Tetrahydrofolate + 2 NAD+ <=> Folate + 2 NADH + 2 H+ (R00937, EC 1.5.1.3). Catalysed by dihydrofolate reductase: QR90_15525.
Folate => Tetrahydrofolate. Tetrahydrofolate + 2 NADP+ <=> Folate + 2 NADPH + 2 H+ (R00940, EC 1.5.1.3). Catalysed by dihydrofolate reductase: QR90_15525.
Folate <=> Dihydrofolate. Dihydrofolate + NAD+ <=> Folate + NADH + H+ (R02235, EC 1.5.1.3). Catalysed by dihydrofolate reductase: QR90_15525.
Folate <=> Dihydrofolate. Dihydrofolate + NADP+ <=> Folate + NADPH + H+ (R02236, EC 1.5.1.3). Catalysed by dihydrofolate reductase: QR90_15525.

The pathway described above: One carbon pool by folate - Deinococcus radiopugnans
KEGG pathway dsw00670
Class: Metabolism > Metabolism of cofactors and vitamins

[Modules complete in this genome]
Glycine cleavage system (M00621)
